Secondary metabolism

Organism: Solanum lycopersicum
Source: Plant Reactome R-SLY-2744344; GO: secondary metabolite biosynthetic process (GO:0044550)

Inferred computationally, by protein orthology, from the curated rice pathway; names of forms and residue numbers follow that pathway's proteins.

Part of: Metabolism and regulation
Child pathways:
- 13-LOX and 13-HPL pathway
- Anthocyanin biosynthesis (delphinidin 3-O-glucoside)
- Anthocyanin biosynthesis (pelargonidin 3-O-glucoside, cyanidin 3-O-glucoside)
- Carotenoid biosynthesis
- Coumarin biosynthesis (via 2-coumarate)
- Divinyl ether biosynthesis II (13-LOX)
- Ent-kaurene biosynthesis
- Flavonoid biosynthesis
- Galactosylcyclitol biosynthesis
- Geranylgeranyldiphosphate biosynthesis II (plastidic)
- Hydroxycinnamic acid serotonin amides biosynthesis
- Kievitone biosynthesis
- Lactucaxanthin biosynthesis
- Leucodelphinidin biosynthesis
- Leucopelargonidin and leucocyanidin biosynthesis
- Linear furanocoumarin biosynthesis
- Lycopene catabolism
- Maackiain biosynthesis
- Medicarpin biosynthesis
- Mevalonate pathway
- Momilactone biosynthesis
- Monoterpene biosynthesis
- Oleoresin monoterpene volatiles biosynthesis
- Phaseic acid biosynthesis
- Phenylpropanoid biosynthesis, initial reactions
- Phenylpropanoid biosynthesis
- Phytic acid biosynthesis
- Phytyl-PP biosynthesis
- Polyisoprenoid biosynthesis
- Salicylate biosynthesis
- Secologanin and strictosidine biosynthesis
- Sterol biosynthesis
- Suberin biosynthesis
- Tricin biosynthesis
- UDP-N-acetylgalactosamine biosynthesis
- Wighteone and luteone biosynthesis

Members (sub-pathways included) (116): 4CL, ACAT1, ACAT2, ACAT3, ANS, CCD1A, CCR1, CCR2, CPI, CPS, CPT3, CYP707A2, CYP84A2, CYP97C11, DWF5-2, F3'H, F3H, FPPS1, FPPS2, FPPS4, FTA, HMG2, HMGR, HMGS1, HMGS2, HMGS4, HYD1, HYD2, IDI1, IDI2, IMP1, IMP2, IMP3, LCY1, LOC101243631, LOC101243656, LOC101243835, LOC101245039, LOC101246092, LOC101247376, LOC101247849, LOC101248210, LOC101248379, LOC101248602, LOC101248721, LOC101250361, LOC101250635, LOC101251197, LOC101251363, LOC101251901, LOC101252433, LOC101252711, LOC101253341, LOC101255822, LOC101256831, LOC101258977, LOC101259061, LOC101260129, LOC101260254, LOC101261765, LOC101261815, LOC101261961, LOC101262063, LOC101262094, LOC101262299, LOC101262367, LOC101262540, LOC101262541, LOC101262624, LOC101262639, LOC101262819, LOC101263431, LOC101264213, LOC101264448, LOC101265178, LOC101265488, LOC101265624, LOC101266635, LOC101266699, LOC101267662, LOC543698, LOC778225, MDC, PAL2, PAL5, PSY2, Psy1, SQS1, SQS4, Solyc00g282510.2, Solyc02g086870.3, Solyc03g032020.3, Solyc03g033970.1, Solyc03g036470.2, Solyc03g042560.2, Solyc03g044120.1, Solyc03g045020.3, Solyc03g071857.1, Solyc03g078280.2, Solyc03g114300.3, Solyc03g117600.3, Solyc04g009655.1, Solyc06g082535.1, Solyc08g069065.1, Solyc09g064430.3, Solyc10g011920.2, Solyc10g054130.2, Solyc10g079040.2, Solyc10g080150.2, Solyc11g071800.2, Solyc12g040640.2, Solyc12g096440.1, SppS, ZEP, loxD, zds